2-deoxy-D-ribose 1-phosphate degradation in Athene cunicularia

Class: Carbohydrate degradation. Proteins placed by automatic annotation (unreviewed entries).

Sub-pathway: D-glyceraldehyde 3-phosphate and acetaldehyde from 2-deoxy-alpha-D-ribose 1-phosphate
Step 2 of 2: deoxyribose-phosphate aldolase (EC 4.1.2.4). Genes: DERA (A0A663MVD0)
  2-deoxy-D-ribose 5-phosphate = D-glyceraldehyde 3-phosphate + acetaldehyde [RHEA:12821]
